Glutamate metabolism in Desulfovibrio sp 3 1 syn3
Subsystem of AGORA2 Desulfovibrio sp 3 1 syn3, a genome-scale metabolic model of Desulfovibrio sp 3 1 syn3, version 2.01. It holds 6 reactions and 14 genes.

- D-Glutamate ⇌ L-glutamate in the cytosol. glutamate racemase (EC 5.1.1.3), encoded by 457398.5.557.peg.
- ATP + L-glutamate + Ammonium → ADP + L-glutamine + H+ + phosphate in the cytosol. Glutamine Synthetase (EC 6.3.1.2), encoded by 457398.5.1643_19.peg or 457398.5.2231_19.peg.
- 2 L-glutamate + NADP+ ⇌ 2-Oxoglutarate + L-glutamine + H+ + NADPH in the cytosol. L-Glutamate:NADP+ oxidoreductase (transaminating) (EC 1.4.1.13), encoded by (457398.5.peg.16 and 457398.5.peg.1635 and 457398.5.peg.1636 and 457398.5.peg.2189 and 457398.5.peg.583) or (457398.5.peg.16 and 457398.5.peg.583) or (457398.5.peg.1635 and 457398.5.peg.1636) or (457398.5.peg.2189 and 457398.5.peg.583).
- L-glutamate + H2O + NADP+ ⇌ 2-Oxoglutarate + H+ + NADPH + Ammonium in the cytosol. glutamate dehydrogenase (NADP) (EC 1.4.1.4), encoded by 457398.5.1453_8.peg.
- 2-Oxoglutarate + L-glutamine + H+ + NADH → 2 L-glutamate + NAD+ in the cytosol. glutamate synthase (NADH2) (EC 1.4.1.13), encoded by 457398.5.16_2.peg or 457398.5.1635_2.peg or 457398.5.1636_1.peg or 457398.5.2189_2.peg or 457398.5.583_1.peg.
- 2-Oxoglutarate + L-glutamine + H+ + NADPH → 2 L-glutamate + NADP+ in the cytosol. glutamate synthase (NADPH) (EC 1.4.1.13), encoded by (457398.5.peg.16 or 457398.5.peg.1635 or 457398.5.peg.2189) and (457398.5.peg.1636 or 457398.5.peg.583).

Genes: 457398.5.1643_19.peg, 457398.5.2231_19.peg, 457398.5.1453_8.peg, 457398.5.peg.16, 457398.5.peg.1635, 457398.5.peg.1636, 457398.5.peg.2189, 457398.5.peg.583, 457398.5.557.peg, 457398.5.16_2.peg, 457398.5.1635_2.peg, 457398.5.1636_1.peg, 457398.5.2189_2.peg, 457398.5.583_1.peg